Malonyl-CoA biosynthesis in Fusarium mexicanum

Class: Lipid metabolism. Proteins placed by automatic annotation (unreviewed entries).

Sub-pathway: malonyl-CoA from acetyl-CoA
Step 1 of 1: biotin carboxylase (EC 6.3.4.14); acetyl-CoA carboxylase (EC 6.4.1.2). Genes: FMEXI_12364 (A0A8H5I923)
  N(6)-biotinyl-L-lysyl-[protein] + hydrogencarbonate + ATP = N(6)-carboxybiotinyl-L-lysyl-[protein] + ADP + phosphate + H(+) [RHEA:13501]
  hydrogencarbonate + acetyl-CoA + ATP = malonyl-CoA + ADP + phosphate + H(+) [RHEA:11308]
